Organism: Phanerochaete carnosa HHB-10118-sp. Proteins placed by automatic annotation (unreviewed entries).

Sub-pathway: L-tryptophan from chorismate
Step 4 of 5: indole-3-glycerol-phosphate synthase (EC 4.1.1.48); phosphoribosylanthranilate isomerase (EC 5.3.1.24); anthranilate synthase (EC 4.1.3.27). Genes: PHACADRAFT_259935 (K5WSX0)
  1-(2-carboxyphenylamino)-1-deoxy-D-ribulose 5-phosphate + H(+) = (1S,2R)-1-C-(indol-3-yl)glycerol 3-phosphate + CO2 + H2O [RHEA:23476]
  N-(5-phospho-beta-D-ribosyl)anthranilate = 1-(2-carboxyphenylamino)-1-deoxy-D-ribulose 5-phosphate [RHEA:21540]
  chorismate + L-glutamine = anthranilate + pyruvate + L-glutamate + H(+) [RHEA:21732]
Step 5 of 5: tryptophan synthase (EC 4.2.1.20). Genes: PHACADRAFT_255387 (K5W7V5)
  (1S,2R)-1-C-(indol-3-yl)glycerol 3-phosphate + L-serine = D-glyceraldehyde 3-phosphate + L-tryptophan + H2O [RHEA:10532]

Not placed at a step:
Other members. Genes: PHACADRAFT_33618 (K5VRB5)

Pathway: L-tryptophan biosynthesis (amino-acid biosynthesis) in Phanerochaete carnosa HHB-10118-sp.
